Carbohydrate-active enzymes of one genome, by CAZy family (locus or protein name [GenBank protein]).
Glycoside Hydrolases (GH) in 5 proteins; GlycosylTransferases (GT) in 5 proteins; Carbohydrate-Binding Modules (CBM) in 7 proteins

GH23
  SD18_00210 [ANI48858.1]
GH23+CBM50+CBM50
  SD18_03090 [ANI49748.1]
GH57
  SD18_00765 [ANI48950.1]
  SD18_01760 [ANI49711.1]
GH63
  SD18_04600 [ANI49575.1]
GT26
  SD18_01410 [ANI49056.1]
GT28
  SD18_02570 [ANI49238.1]
GT51
  SD18_03510 [ANI49386.1]
GT119
  SD18_02450 [ANI49221.1]
  SD18_01900 [ANI49128.1]
CBM50
  SD18_01315 [ANI49042.1]
  SD18_00805 [ANI48958.1]
  SD18_00205 [ANI48857.1]
  SD18_03515 [ANI49387.1]
CBM50+CBM50
  SD18_02175 [ANI49174.1]
  SD18_04275 [ANI49520.1]

Name of this entry: Treponema pallidum subsp. pallidum UW228B.